A KEGG organism pathway
Organism: Sphingosinithalassobacter sp. LHW66-3 (Prokaryotes > Bacteria > Alphaproteobacteria > Sphingosinithalassobacter)
The steps and any description are KEGG's general ones. This genome's genes are matched to them by orthology.
Only part of this genome's gene assignments is listed here.

Genes:
- gspG (ACQ450_15335): general secretion pathway protein G [K02456]
- secG (ACQ450_03555): preprotein translocase subunit SecG [K03075]

The pathway described above: Bacterial secretion system - Sphingosinithalassobacter sp. LHW66-3
KEGG pathway splw03070
Class: Environmental Information Processing > Membrane transport
